Phosphatidylinositol phosphate biosynthesis in Amycolatopsis orientalis

Class: Phospholipid metabolism. Proteins placed by automatic annotation (unreviewed entries).

Member. Genes: SD37_22800 (A0A193C103)
  1,2-di-(9Z-octadecenoyl)-sn-glycero-3-cytidine-5'-diphosphate + 1D-myo-inositol 3-phosphate = 1,2-di-(9Z-octadecenoyl)-sn-glycero-3-phospho-(1D-myo-inositol-3-phosphate) + CMP + H(+) [RHEA:61216]
  a CDP-1,2-diacyl-sn-glycerol + 1D-myo-inositol 3-phosphate = a 1,2-diacyl-sn-glycero-3-phospho-(1D-myo-inositol-3-phosphate) + CMP + H(+) [RHEA:60504]
